L-methionine biosynthesis via de novo pathway in Nakamurella flava

Class: Amino-acid biosynthesis. Proteins placed by automatic annotation (unreviewed entries).

Sub-pathway: L-homoserine from L-aspartate
Step 1 of 3: aspartate kinase (EC 2.7.2.4). Genes: FDO65_12660 (A0A4U6QEJ8)
  L-aspartate + ATP = 4-phospho-L-aspartate + ADP [RHEA:23776]
Step 2 of 3: aspartate-semialdehyde dehydrogenase (EC 1.2.1.11). Genes: asd (FDO65_12665, A0A4U6QDX2)
  L-aspartate 4-semialdehyde + phosphate + NADP(+) = 4-phospho-L-aspartate + NADPH + H(+) [RHEA:24284]
Step 3 of 3: homoserine dehydrogenase (EC 1.1.1.3). Genes: FDO65_05440 (A0A4U6QLC2)
  L-homoserine + NAD(+) = L-aspartate 4-semialdehyde + NADH + H(+) [RHEA:15757]
  L-homoserine + NADP(+) = L-aspartate 4-semialdehyde + NADPH + H(+) [RHEA:15761]

Sub-pathway: L-methionine from L-homocysteine (MetH route)
Step 1 of 1: methionine synthase (EC 2.1.1.13). Genes: metH (FDO65_03770, A0A4U6QNU1)
  (6S)-5-methyl-5,6,7,8-tetrahydrofolate + L-homocysteine = (6S)-5,6,7,8-tetrahydrofolate + L-methionine [RHEA:11172]

Sub-pathway: O-acetyl-L-homoserine from L-homoserine
Step 1 of 1: homoserine O-acetyltransferase (EC 2.3.1.31). Genes: metXA (FDO65_09090, A0A4U6QQB6)
  L-homoserine + acetyl-CoA = O-acetyl-L-homoserine + CoA [RHEA:13701]
